Aromatic Compounds Degradation, B Ketoadipate pathway in Thermus aquaticus Y51MC23
Subsystem of EMBL GEMs Thermus aquaticus Y51MC23, a genome-scale metabolic model of Thermus aquaticus Y51MC23. It holds 5 reactions and 3 genes.
The model file names no subsystems; reactions are grouped by the subsystem or pathway that their identifiers have in BiGG, VMH, KEGG or MetaCyc, so a group may be only a fragment of its pathway.

- 3-Dehydroshikimate => H2O + 3,4-Dihydroxybenzoate in the cytosol. Dehydroshikimate dehydratase (EC 4.2.1.118), no gene assigned.
- O2 + 3,4-Dihydroxybenzoate => 2 H+ + Cis,cis-Butadiene-1,2,4-tricarboxylate in the cytosol. Protocatechuate 3 4 dioxygenase (EC 1.13.11.3), no gene assigned.
- H+ + Cis,cis-Butadiene-1,2,4-tricarboxylate => 4-Carboxymuconolactone in the cytosol. MUCCY kt (EC 5.5.1.2), no gene assigned.
- H+ + 4-Carboxymuconolactone => CO2 + 5-Oxo-4,5-dihydrofuran-2-acetate in the cytosol. 4CMLCL kt (EC 4.1.1.44), encoded by WP_003044068.1.
- H2O + 5-Oxo-4,5-dihydrofuran-2-acetate => H+ + 3-Oxoadipate in the cytosol. 3-oxoadipate enol-lactone hydrolase (EC 3.1.1.24), encoded by WP_003043567.1 or WP_003045356.1.